MapMan bin: Protein homeostasis > ubiquitin-proteasome system > ubiquitin-fold protein conjugation > ubiquitin conjugation (ubiquitylation) > ubiquitin-ligase E3 activities > RING-domain E3 ligase activities > RING-H2-class ligase activities > ubiquitin protein ligase (RIE1)
Species: Petunia axillaris
Database: MapMan bin assignment (PLAZA 5.0)
Identifier: 19.2.2.1.4.3.3.7
Parent bin: Protein homeostasis > ubiquitin-proteasome system > ubiquitin-fold protein conjugation > ubiquitin conjugation (ubiquitylation) > ubiquitin-ligase E3 activities > RING-domain E3 ligase activities > RING-H2-class ligase activities

Genes assigned to this bin (11):
Peaxi162Scf00546g00421 Peaxi162Scf00959g00414 Peaxi162Scf01294g00329 Peaxi162Scf00105g01433 Peaxi162Scf00021g01017 Peaxi162Scf00232g00026 Peaxi162Scf00256g00712 Peaxi162Scf00937g00331 Peaxi162Scf00337g00817 Peaxi162Scf00168g00920 Peaxi162Scf00153g01319
